Organism: Cenchrus purpureus
Source: MapMan bin assignment (PLAZA 5.0)

Dehydrogenase (14):
GWHGAORA022493, GWHGAORA027904, GWHGAORA065312, GWHGAORA055730, GWHGAORA027339, GWHGAORA056329, GWHGAORA034780, GWHGAORA014504, GWHGAORA031207, GWHGAORA027937, GWHGAORA045235, GWHGAORA034795, GWHGAORA062111, GWHGAORA022513

6-phosphogluconolactonase (12):
GWHGAORA006338, GWHGAORA007468, GWHGAORA012260, GWHGAORA012270, GWHGAORA027917, GWHGAORA037234, GWHGAORA048342, GWHGAORA049484, GWHGAORA049497, GWHGAORA056344, GWHGAORA063972, GWHGAORA064051

6-phosphogluconate dehydrogenase (8):
GWHGAORA007047, GWHGAORA007076, GWHGAORA017665, GWHGAORA030281, GWHGAORA046126, GWHGAORA046175, GWHGAORA048709, GWHGAORA053917

MapMan bin: Carbohydrate metabolism > oxidative pentose phosphate pathway > oxidative phase
Identifier: 3.9.1
Parent bin: Carbohydrate metabolism > oxidative pentose phosphate pathway
Child terms with annotated genes: Carbohydrate metabolism > oxidative pentose phosphate pathway > oxidative phase > glucose-6-phosphate dehydrogenase (14); Carbohydrate metabolism > oxidative pentose phosphate pathway > oxidative phase > 6-phosphogluconolactonase (12); Carbohydrate metabolism > oxidative pentose phosphate pathway > oxidative phase > 6-phosphogluconate dehydrogenase (8)
